L-leucine biosynthesis in Ampelomyces quisqualis

Class: Amino-acid biosynthesis. Proteins placed by automatic annotation (unreviewed entries).

Sub-pathway: L-leucine from 3-methyl-2-oxobutanoate
Step 2 of 4: 3-isopropylmalate dehydratase (EC 4.2.1.33). Genes: BDU57DRAFT_352997 (A0A6A5QCM0)
  (2R,3S)-3-isopropylmalate = (2S)-2-isopropylmalate [RHEA:32287]
Step 3 of 4: 3-isopropylmalate dehydrogenase (EC 1.1.1.85). Genes: BDU57DRAFT_478878 (A0A6A5QGU3)
  (2R,3S)-3-isopropylmalate + NAD(+) = 4-methyl-2-oxopentanoate + CO2 + NADH [RHEA:32271]
